Organism: Oryza sativa Kitaake
Source: MapMan bin assignment (PLAZA 5.0)

Genes assigned to this bin (3):
- OsKitaake02g040000
- OsKitaake03g140400
- OsKitaake11g087200

MapMan bin: Protein modification > phosphorylation > protein serine/threonine phosphatase superfamily > PPM/PP2C Mn/Mg-dependent phosphatase families > clade B phosphatase
Identifier: 18.4.25.2.2
Parent bin: Protein modification > phosphorylation > protein serine/threonine phosphatase superfamily > PPM/PP2C Mn/Mg-dependent phosphatase families
